Serotonin biosynthesis in Lipotes vexillifer

Class: Aromatic compound metabolism. Proteins placed by automatic annotation (unreviewed entries).

Sub-pathway: serotonin from L-tryptophan
Step 1 of 2: tryptophan 5-monooxygenase (EC 1.14.16.4). Genes: TPH2 (A0A340WMF3), TPH1 (A0A340XHV4)
  (6R)-L-erythro-5,6,7,8-tetrahydrobiopterin + L-tryptophan + O2 = 5-hydroxy-L-tryptophan + (4aS,6R)-4a-hydroxy-L-erythro-5,6,7,8-tetrahydrobiopterin [RHEA:16709]
